Purine salvage in Dictyoglomus thermophilum H-6-12 ATCC 35947

Genome GCF_000020965.1 (Other_Bacteria); 3 of 5 orthologous groups present.

- XapA, Purine nucleoside phosphorylase (COG0005; EC 2.4.2.1): DICTH_RS03735 (WP_012547609.1, 263 aa)
- HptA, Hypoxanthine-guanine phosphoribosyltransferase (COG0634; EC 2.4.2.8): DICTH_RS09175 (WP_012547340.1, 174 aa)
- Hpt1, Hypoxanthine phosphoribosyltransferase (COG2236; EC  2.4.2.8;EC 2.4.2.22): DICTH_RS06365 (WP_012547674.1, 195 aa)
Not found in this genome: DeoD (COG0813), Apt (COG0503)
